Urea cycle in Varanus komodoensis

Class: Nitrogen metabolism. Proteins placed by automatic annotation (unreviewed entries).

Sub-pathway: (N(omega)-L-arginino)succinate from L-aspartate and L-citrulline
Step 1 of 1: argininosuccinate synthase (EC 6.3.4.5). Genes: ENSVKKG00000005095.1 (A0A8D2IYN7)
  L-citrulline + L-aspartate + ATP = 2-(N(omega)-L-arginino)succinate + AMP + diphosphate + H(+) [RHEA:10932]

Sub-pathway: L-ornithine and urea from L-arginine
Step 1 of 1: arginase (EC 3.5.3.1). Genes: ENSVKKG00000018483.1 (A0A8D2LW98)
  L-arginine + H2O = urea + L-ornithine [RHEA:20569]

Not placed at a step:
Other members. Genes: ENSVKKG00000015906.1 (A0A8D2LN70)
